Molybdopterin biosynthesis in Fischerella muscicola CCMEE 5323

Class: Cofactor biosynthesis. Proteins placed by automatic annotation (unreviewed entries).

Member: molybdopterin molybdotransferase (EC 2.10.1.1). Genes: CEN44_16630 (A0A2N6K111)
  adenylyl-molybdopterin + molybdate = Mo-molybdopterin + AMP + H(+) [RHEA:35047]
Member: GTP 3',8-cyclase (EC 4.1.99.22). Genes: moaA (CEN44_06385, A0A2N6K656)
  GTP + AH2 + S-adenosyl-L-methionine = (8S)-3',8-cyclo-7,8-dihydroguanosine 5'-triphosphate + 5'-deoxyadenosine + L-methionine + A + H(+) [RHEA:49576]
Member: cyclic pyranopterin monophosphate synthase (EC 4.6.1.17). Genes: moaC (CEN44_28005, A0A2N6JUX1)
  (8S)-3',8-cyclo-7,8-dihydroguanosine 5'-triphosphate = cyclic pyranopterin phosphate + diphosphate [RHEA:49580]
Other members. Genes: CEN44_20380 (A0A2N6JYW0), CEN44_02930 (A0A2N6K7V3)
